Organism: Trogon melanurus. Proteins placed by automatic annotation (unreviewed entries).

Member: NAD(P)H oxidase (H2O2-forming) (EC 1.6.3.1). Genes: Duox2 (TROMEL_R13718, A0A7L0EGB8)
  NADH + O2 + H(+) = H2O2 + NAD(+) [RHEA:11264]
  NADPH + O2 + H(+) = H2O2 + NADP(+) [RHEA:11260]

Pathway: thyroid hormone biosynthesis (hormone biosynthesis) in Trogon melanurus.
